Organism: Microbacterium aerolatum. Proteins placed by automatic annotation (unreviewed entries).

Sub-pathway: FAD from FMN
Step 1 of 1: FAD synthase (EC 2.7.7.2); riboflavin kinase (EC 2.7.1.26). Genes: MAE01_02870 (A0A511AEP5)
  FMN + ATP + H(+) = FAD + diphosphate [RHEA:17237]
  riboflavin + ATP = FMN + ADP + H(+) [RHEA:14357]

Pathway: FAD biosynthesis (cofactor biosynthesis) in Microbacterium aerolatum.
